Regulon: LOC106343576 targets (part 2 of 2)
Species: Brassica oleracea
Database: PlantRegMap
Product: ethylene-responsive transcription factor 7
Method: promoter motif matches that lie in conserved elements or pass the FunTFBS conservation filter

Targets with a motif in a conserved element, continued:
LOC106304708, LOC106292418, LOC106318762, LOC106334784, LOC106308232, LOC106326972, LOC106301467, LOC106332642, LOC106325243, LOC106336504, LOC106300257, LOC106323094, LOC106312655, LOC106322948, LOC106336791, LOC106344878, LOC106332940, LOC106344828, LOC106322979, LOC106318049, LOC106318361, LOC106306585, LOC106304854, LOC106319781, LOC106333358,
LOC106319777, LOC106299267, LOC106343746, LOC106301344, LOC106322828, LOC106337295, LOC106313975, LOC106319319, LOC106292341, LOC106297660, LOC106341528, LOC106305902, LOC106296981, trnY, LOC106303577, LOC106293105, LOC106304743, LOC106323138, LOC106313307, LOC106326854, LOC106307165, LOC106296663, LOC106326451, LOC106313049, LOC106306510,
LOC106303677, LOC106300796, LOC106328860, LOC106295360, LOC106313537, LOC106293249, LOC106306096, LOC106318714, LOC106342902, LOC106305205, LOC106325027, LOC106308525, LOC106313669, LOC106332990, LOC106306888, LOC106329696, LOC106313392, LOC106301876, LOC106312719, LOC106299917, LOC106309330, LOC106298159, LOC106309120, LOC106340389, LOC106318264,
LOC106301241, LOC106327521, LOC106292834, LOC106344192, LOC106309627, LOC106292478, LOC106334378, LOC106331547, LOC106312191, LOC106319311, LOC106294958, LOC106339418, LOC106303834, LOC106293833, LOC106337236, LOC106320289, LOC106310071, LOC106324333, LOC106329715, LOC106301114, LOC106295520, LOC106334174, LOC106327366, LOC106292699, LOC106336055,
LOC106340175, LOC106295441, LOC106316261, LOC106315798, LOC106318994, LOC106318592, LOC106344997, LOC106323129, LOC106301334, LOC106338641, LOC106300216, LOC106323074, LOC106298830, LOC106335912, LOC106340345, LOC106296662, LOC106332429, LOC106292722, LOC106312874, LOC106319356, LOC106304680, LOC106300384, LOC106313466, LOC106306208, LOC106331683,
LOC106299612, LOC106344403, LOC106312394, LOC106342255, LOC106318144, LOC106336600, LOC106301921, LOC106292564, LOC106326969, LOC106328693, LOC106300162, LOC106306114, LOC106341402, LOC106312262, LOC106315335, LOC106295129, LOC106327658, LOC106339349, LOC106319764, LOC106336017, LOC106336610, LOC106293021, LOC106339544, LOC106302878, LOC106318231,
LOC106301856, LOC106303456, LOC106334965, LOC106316452, LOC106295763, LOC106297702, LOC106326776, LOC106313315, LOC106320488, LOC106308423, LOC106296357, LOC106315406, LOC106327494, LOC106299530, LOC106299830, LOC106319707, LOC106336592, LOC106293208, LOC106341201, LOC106310471, LOC106306458, LOC106335083, LOC106302447, LOC106295382, LOC106311006,
LOC106311654, LOC106314217, LOC106326064, LOC106336551, LOC106297057, LOC106311656, LOC106296518, LOC106328058, LOC106313258, LOC106336067, LOC106327592, LOC106299136, LOC106335569, LOC106332251, LOC106335060, LOC106340200, LOC106309377, LOC106293864, LOC106339176, LOC106329683, LOC106310185, LOC106304839, LOC106335873, LOC106298737, LOC106342524,
LOC106336217, LOC106317773, LOC106313426, LOC106343869, LOC106327745, LOC106311356, LOC106300601, LOC106320483, LOC106312249, LOC106317937, LOC106331500, LOC106343707, LOC106296634, LOC106311806, LOC106312705, LOC106328842, LOC106337678, LOC106341527, LOC106313083, LOC106304996, LOC106324839, LOC106337350, LOC106314043, LOC106319093, LOC106318537,
LOC106317809, LOC106292856, LOC106307440, LOC106296580, LOC106308767, LOC106342639, LOC106324870, LOC106344642, LOC106311993, LOC106331492, LOC106335403, LOC106342500, LOC106332030, LOC106309522, LOC106331631, LOC106319517, LOC106295072, LOC106299902, LOC106322800, LOC106336681, LOC106343345, LOC106308148, LOC106319036, LOC106307123, LOC106311587,
LOC106331738, LOC106311500, LOC106339016, LOC106300414, LOC106305385, LOC106326907, LOC106306121, LOC106300523, LOC106334803, LOC106312635, LOC106311702, LOC106307696, LOC106306608, LOC106307612, LOC106331833, LOC106317926, LOC106297712, LOC106340080, LOC106298459, LOC106298372, LOC106328104, LOC106330543, LOC106318478, LOC106318948, LOC106295138,
LOC106315585, LOC106300668, LOC106329081, LOC106305424, LOC106307056, LOC106300015, LOC106309534, LOC106307509, LOC106300494, LOC106343515, LOC106336424, LOC106324347, LOC106311741, LOC106344017, LOC106295195, LOC106327323, LOC106322986, LOC106300506, LOC106303641, LOC106343487, LOC106333057, LOC106342494, LOC106323130, LOC106312255, LOC106299317,
LOC106315926, LOC106299046, LOC106306626, LOC106315843, LOC106343715, LOC106327524, LOC106342594, LOC106305313, LOC106318422, LOC106336281, LOC106329755, LOC106320653, LOC106295791, LOC106292819, LOC106293371, LOC106305329, LOC106302107, LOC106292832, LOC106301239, LOC106324803, LOC106324088, LOC106292433, LOC106334536, LOC106300130, LOC106343308,
LOC106312165, LOC106311473, LOC106327995, LOC106300800, LOC106322789, LOC106296427, LOC106344224, LOC106333180, LOC106301382, LOC106292715, LOC106295861, LOC106313229, LOC106317742, LOC106321025, LOC106337298, LOC106326338, LOC106333132, LOC106311234, LOC106292473, LOC106300460, LOC106306993, LOC106340658, LOC106295339, LOC106332305, LOC106296869,
LOC106335470, LOC106313564, LOC106336478, LOC106312219, LOC106302488, LOC106303382, LOC106343976, LOC106318108, LOC106307558, LOC106344015, LOC106307723, LOC106335860, LOC106296246, LOC106312289, LOC106318953, LOC106313424, LOC106303279, LOC106336865, LOC106303754, LOC106319448, LOC106343147, TRNAR-UCU, LOC106299887, LOC106310143, LOC106329360,
LOC106320172, LOC106306069, LOC106337884, LOC106310679, LOC106298597, LOC106342412, LOC106293461, LOC106341691, LOC106335090, LOC106314565, LOC106302274, LOC106323319, nad4L, LOC106340936, LOC106299594, LOC106318097, LOC106319494, LOC106308420, LOC106341960, LOC106338767, LOC106300739, LOC106320686, LOC106300064, LOC106340959, LOC106297356,
LOC106329315, LOC106325530, LOC106331736, LOC106324742, LOC106301056, LOC106310610, LOC106329982, LOC106312095, LOC106312089, LOC106294522, LOC106312201, LOC106304957, LOC106337179, LOC106305762, LOC106336606, LOC106341773, LOC106307739, LOC106308348, LOC106320264, LOC106312804, LOC106306785, LOC106323937, LOC106339196, LOC106295160, LOC106318459,
LOC106297767, LOC106343236, LOC106308755, LOC106328376, LOC106323199, LOC106319477, LOC106324746, LOC106310092, LOC106327270, LOC106293659, LOC106303932, LOC106306854, LOC106311992, LOC106334323, LOC106309012, LOC106335713, LOC106295971, LOC106306215, LOC106331992, LOC106306629, LOC106340784, LOC106306590, LOC106298204, LOC106335334, LOC106326148,
LOC106293924, LOC106335163, LOC106308427, LOC106307565, LOC106301501, LOC106336048, LOC106293154, LOC106323727, LOC106297545, LOC106309792, LOC106332233, LOC106333769, LOC106293015, LOC106342595, LOC106331294, LOC106320722, LOC106341913, LOC106328759, LOC106312261, LOC106336655, LOC106318001, LOC106312323, LOC106326442, LOC106308130, LOC106305641,
LOC106305877, LOC106340540, LOC106320108, LOC106303424, LOC106339487, LOC106343438, LOC106327684, LOC106294928, LOC106323463, LOC106294098, LOC106340063, LOC106321729, LOC106301166, LOC106319456, LOC106326815, LOC106325408, LOC106302457, LOC106338746, LOC106337097, LOC106320416, LOC106319426, LOC106318225, LOC106336586, LOC106327950, LOC106306953,
LOC106294304, LOC106294352, LOC106312769, LOC106344901, LOC106309187, LOC106318036, LOC106327329, LOC106312460, LOC106306556, LOC106338791, LOC106303918, LOC106336268, LOC106343389, LOC106317253, LOC106306675, LOC106327377, LOC106312656, LOC106339284, LOC106297083, LOC106334850, LOC106340436, LOC106326735, LOC106300184, LOC106335250, LOC106308108,
LOC106319552, LOC106315238, LOC106312536, LOC106332107, LOC106327761, LOC106318837, LOC106326844, LOC106303325, LOC106292860, LOC106304028, LOC106304079, LOC106325187, TRNAW-CCA, LOC106294566, LOC106339518, LOC106335150, LOC106311723, TRNAE-UUC, LOC106292543, LOC106300953, LOC106343104, LOC106329339, LOC106295212, LOC106309284, LOC106313547,
LOC106334139, LOC106336315, LOC106317655, LOC106313551, LOC106296921, LOC106318567, LOC106313746, LOC106316433, LOC106341281, LOC106332632, LOC106330232, LOC106299755, LOC106310917, LOC106334849, LOC106320481, LOC106343937, LOC106316221, LOC106315736, LOC106292885, LOC106334476, LOC106296972, LOC106301839, LOC106334582, LOC106293488, LOC106331279,
LOC106339204, LOC106339120, TRNAK-CUU, LOC106300929, LOC106301149, LOC106343670, LOC106325927, LOC106334712, LOC106308011, LOC106296556, LOC106314791, LOC106331769, LOC106318250, LOC106303385, LOC106295760, LOC106339336, LOC106328172, LOC106331264, LOC106293810, LOC106331388, LOC106294765, LOC106294787, LOC106327163, LOC106307468, LOC106320982,
LOC106341369, LOC106310523, LOC106335238, LOC106306027, LOC106343086, LOC106304231, LOC106330557, LOC106301458, LOC106300094, LOC106329391, LOC106295184, LOC106321107, LOC106303562, LOC106328624, LOC106324287, LOC106331610, LOC106301374, LOC106301991, LOC106325146, LOC106334430, LOC106325709, LOC106320090, LOC106304032, LOC106297761, LOC106307578,
LOC106319024, LOC106308122, LOC106295240, LOC106316432, LOC106318525, LOC106307721, LOC106324136, LOC106344998, LOC106328242, LOC106319282, LOC106328811, LOC106306044, LOC106336172, LOC106341865, LOC106338915, LOC106335883, LOC106293938, LOC106294473, LOC106318158, LOC106292723, LOC106307592, LOC106308319, LOC106312543, LOC106331569, LOC106323692,
LOC106307616, LOC106341945, LOC106295381, LOC106315382, LOC106301631, LOC106334345, LOC106340078, LOC106307653, LOC106306605, LOC106327077, LOC106306799, LOC106307222, LOC106317817, LOC106337511, LOC106328734, LOC106298274, LOC106294317, LOC106344456, LOC106305898, LOC106319101, LOC106310592, LOC106304824, LOC106338170, LOC106329798, LOC106316163,
LOC106322862, LOC106318175, LOC106300230, LOC106328825, LOC106342697, LOC106310705, LOC106338632, LOC106343171, LOC106344333, LOC106318349, LOC106294301, LOC106318418, LOC106334966, LOC106344089, LOC106313397, LOC106335234, LOC106327229, LOC106299175, LOC106307391, LOC106342634, LOC106336776, LOC106306170, LOC106311936, LOC106322536, LOC106303083,
LOC106300593, LOC106309119, LOC106315501, LOC106329535, LOC106340962, LOC106308548, LOC106331370, LOC106315943, LOC106333868, LOC106325662, LOC106293158, LOC106310091, LOC106317722, LOC106316906, LOC106318214, LOC106312318, LOC106339849, LOC106327963, LOC106330217, LOC106329482, LOC106335796, LOC106294180, LOC106307935, LOC106294789, LOC106318362,
LOC106294334, LOC106328900, LOC106327392, LOC106332155, LOC106306867, LOC106336175, LOC106311642, LOC106307714, LOC106327295, LOC106332762, LOC106319281, LOC106327098, LOC106338582, LOC106334818, LOC106305901, LOC106296794, LOC106312888, LOC106326626, LOC106314070, LOC106339162, LOC106337284, LOC106317408, LOC106325836, LOC106326932, LOC106335635,
LOC106342190, LOC106327564, LOC106324623, LOC106334793, LOC106340068, LOC106329853, LOC106304039, LOC106339337, LOC106301619, LOC106312162, LOC106325778, LOC106303609, LOC106340543, LOC106312130, LOC106299493, LOC106293780, atp4, LOC106337874, LOC106299164, LOC106317828, LOC106318965, LOC106335454, LOC106299853, LOC106296902, TRNAQ-CUG,
LOC106294159, LOC106307127, LOC106314967, LOC106322746, LOC106332033, LOC106337901, LOC106333658, LOC106313512, LOC106296077, LOC106298271, LOC106316094, LOC106333870, LOC106335486, LOC106305971, LOC106294592, LOC106327637, LOC106318310, LOC106333213, LOC106341572, LOC106300942, LOC106328492, LOC106307446, LOC106326369, LOC106304386, LOC106333566,
LOC106306081, LOC106344019, LOC106336023, LOC106342029, LOC106299940, LOC106308128, LOC106328188, LOC106342766, LOC106300589, LOC106341723, LOC106336911, LOC106311126, LOC106342793, LOC106310063, LOC106306759, LOC106326842, LOC106307005, LOC106333149, LOC106292968, LOC106297584, LOC106326901, LOC106310936, LOC106335165, LOC106328704, LOC106311561,
LOC106324785, LOC106338415, LOC106298566, LOC106339248, LOC106303258, LOC106335825, LOC106330007, LOC106341925, LOC106340104, LOC106342841, LOC106297682, LOC106316249, LOC106308247, LOC106335981, LOC106306216, LOC106340323, LOC106322685, LOC106296111, LOC106328944, LOC106295493, LOC106304266, LOC106315897, LOC106317325, LOC106333060, LOC106334708,
LOC106325505, LOC106303857, LOC106306039, LOC106344006, LOC106297785, LOC106293584, LOC106309618, LOC106327820, LOC106309353, LOC106331978, LOC106312278, LOC106308446, LOC106294927, LOC106298237, LOC106304282, LOC106339365, LOC106317855, LOC106293872, LOC106317735, LOC106294996, LOC106299081, LOC106296856, LOC106315949, LOC106322929, LOC106326125,
LOC106318339, LOC106296552, LOC106340264, LOC106300037, LOC106332409, LOC106340415, LOC106331058, LOC106315803, TRNAT-AGU, LOC106333892, LOC106329221, LOC106305161, LOC106333933, LOC106302016, LOC106318477, LOC106329551, LOC106337475, LOC106310278, LOC106328162, LOC106311397, LOC106304915, LOC106305415, LOC106301539, LOC106330249, LOC106313756,
LOC106317743, LOC106328805, LOC106294959, LOC106301743, LOC106339979, LOC106334552, TRNAG-GCC, LOC106318559, LOC106296071, LOC106338976, LOC106301916, LOC106304909, LOC106300361, LOC106331538, LOC106322596, LOC106328011, LOC106296435, LOC106319385, LOC106310089, LOC106294401, LOC106296443, LOC106307945, LOC106313933, LOC106292807, LOC106313330,
LOC106329991, LOC106293528, LOC106295907, LOC106342511, LOC106310129, LOC106330489, LOC106311782, LOC106295666, LOC106341565, LOC106292492, LOC106310145, LOC106311974, LOC106306684, LOC106341994, LOC106312453, LOC106296355, LOC106341091, LOC106329473, LOC106312292, LOC106337054, LOC106311017, LOC106342587, LOC106324257, LOC106315507, LOC106315768,
LOC106303805, LOC106295357, LOC106328116, LOC106300735, LOC106308346, LOC106292844, LOC106344353, LOC106320447, LOC106307790, LOC106298422, LOC106331516, LOC106343695, LOC106327660, LOC106296708, LOC106317063, LOC106342005, LOC106342979, LOC106331614, LOC106313521, LOC106292647, LOC106343485, LOC106301067, LOC106343509, LOC106326640, LOC106299572,
LOC106303473, LOC106300797, LOC106336695, LOC106330221, LOC106316723, LOC106303311, LOC106318276, LOC106315848, LOC106337096, LOC106294834, LOC106294220, orf100b, LOC106310066, LOC106308417, LOC106334781, LOC106337008, LOC106301144, LOC106332256, LOC106302727, LOC106310509, LOC106343794, LOC106307418, LOC106330259, LOC106292629, LOC106316398,
LOC106336195, LOC106314696, LOC106315704, LOC106314338, LOC106326480, LOC106339954, LOC106342619, LOC106299784, LOC106337111, LOC106293411, LOC106292596, LOC106308777, LOC106324933, LOC106292510, LOC106313267, LOC106302239, LOC106334458, LOC106309783, LOC106336459, LOC106312058, LOC106307665, LOC106310074, LOC106332433, LOC106343166, LOC106312083,
LOC106312539, LOC106308110, LOC106320189, LOC106311364, LOC106327334, TRNAH-GUG, LOC106329735, LOC106340697, LOC106331595, LOC106295144, LOC106343073, LOC106318777, LOC106310653, LOC106317621, LOC106309071, LOC106333884, LOC106307221, LOC106298477, TRNAT-UGU, LOC106337979, LOC106311244, LOC106334578, LOC106330093, LOC106332490, LOC106318239,
LOC106336745, LOC106311716, LOC106323778, LOC106311738, LOC106317801, LOC106325249, LOC106315318, LOC106332315, LOC106294587, LOC106326962, LOC106321220, LOC106313064, LOC106305011, LOC106296163, LOC106303984, LOC106339382, TRNAV-AAC, LOC106298639, LOC106295905, LOC106294753, LOC106305470, LOC106298450, LOC106314917, LOC106299042, LOC106305624,
LOC106336499, LOC106319210, LOC106296775, LOC106309669, LOC106298645, LOC106343961, LOC106318662, LOC106337797, LOC106313298, LOC106296283, LOC106323456, LOC106344967, LOC106296232, LOC106297867, LOC106319691, LOC106318245, LOC106324880, LOC106292648, LOC106325859, LOC106335098, LOC106318393, LOC106308742, LOC106298408, LOC106292804, LOC106327222,
LOC106302029, LOC106300387, LOC106318146, LOC106324655, LOC106336418, LOC106335365, LOC106296226, LOC106306640, LOC106334147, LOC106295668, LOC106313162, LOC106315542, LOC106335714, LOC106324878, LOC106326943, LOC106299040, LOC106344980, LOC106341769, LOC106322694, LOC106325645, LOC106313381, LOC106294514, LOC106300497, LOC106301609, LOC106338802,
LOC106310439, LOC106344393, LOC106332590, LOC106293891, LOC106335653, LOC106317520, LOC106333959, LOC106315298, LOC106306091, LOC106328380, LOC106309416, LOC106300544, LOC106320021, LOC106311783, LOC106310869, LOC106324979, LOC106341948, LOC106298407, LOC106313297, LOC106306194, LOC106325863, LOC106341904, LOC106327812, LOC106309692, LOC106342732,
LOC106312152, LOC106300481, LOC106334090, LOC106335080, LOC106332236, LOC106331237, LOC106323078, LOC106307215, LOC106292673, LOC106317381, LOC106328774, LOC106330058, LOC106309635, LOC106302509, LOC106328416, LOC106312947, LOC106306013, LOC106335072, LOC106335923, LOC106312721, LOC106306101, LOC106337409, LOC106319300, LOC106343991, LOC106304932,
LOC106325255, LOC106318314, LOC106317870, LOC106326203, LOC106342637, LOC106320920, LOC106298228, LOC106336120, LOC106305349, LOC106294502, LOC106303699, LOC106292369, LOC106295123, LOC106310782, LOC106328773, LOC106329427, LOC106335533, LOC106340542, LOC106306000, LOC106296132, LOC106312374, LOC106309655, LOC106335480, LOC106293342, LOC106311688,
LOC106318035, LOC106338034, LOC106320215, LOC106319071, LOC106335865, LOC106306870, LOC106301399, LOC106303806, LOC106296691, LOC106336467, LOC106326376, LOC106317054, LOC106337067, LOC106322796, LOC106304582, LOC106327365, LOC106318595, LOC106307756, LOC106310073, LOC106334321, LOC106298298, LOC106341874, LOC106328115, LOC106340864, LOC106328027,
LOC106336566, LOC106304271, LOC106327213, LOC106297766, LOC106319511, LOC106298955, LOC106336179, LOC106322785, LOC106316825, LOC106330146, LOC106303863, LOC106315547, LOC106306213, LOC106335114, LOC106311085, LOC106303423, LOC106294322, LOC106326439, LOC106295301, TRNAY-GUA, LOC106324486, LOC106315502, LOC106298730, LOC106334721, LOC106298151,
LOC106296494, LOC106312465, LOC106306955, LOC106312637, LOC106311286, LOC106307948, LOC106319312, LOC106292791, LOC106313193, LOC106313887, LOC106300948, LOC106301990, LOC106318710, LOC106336129, LOC106332063, LOC106295262, LOC106296315, LOC106309740, LOC106315482, LOC106339408, LOC106344150, LOC106329934, LOC106334686, LOC106319513, LOC106300945,
LOC106311933, LOC106334452, LOC106302869, LOC106344515, LOC106326766, LOC106294141, LOC106300724, LOC106295826, LOC106342359, LOC106306978, LOC106313008, LOC106304151, LOC106332776, LOC106331983, LOC106303510, LOC106331496, LOC106313518, LOC106305643, LOC106328178, LOC106297903, LOC106297012, LOC106330267, LOC106295244, LOC106319344, LOC106300254,
LOC106337231, LOC106311481, LOC106318290, LOC106305030, LOC106318371, LOC106322529, LOC106295880, LOC106299873, LOC106335309, LOC106311217, LOC106317671, LOC106293390, LOC106303284, LOC106311949, LOC106333031, LOC106338900, LOC106337503, LOC106333682, LOC106322809, LOC106303921, LOC106343725, LOC106341601, LOC106334491, LOC106299251, LOC106329157,
LOC106335323, LOC106293860, LOC106326437, LOC106298587, LOC106325172, LOC106335976, LOC106337396, LOC106336408, LOC106316124, LOC106330047, LOC106311559, LOC106309852, LOC106318770, LOC106307499, LOC106333991, LOC106320339, LOC106292806, LOC106292306, LOC106335297, LOC106333984, LOC106343341, LOC106336638, LOC106300455, LOC106315633, LOC106317636,
LOC106315577, LOC106295470, LOC106331790
